# External stimuli response > pathogen > effector-triggered immunity (ETI) network > EDS1-PAD4/SAG101 signalling heterodimers

Organism: Manihot esculenta
Source: MapMan bin assignment (MapMan store resource 540)

External stimuli response > pathogen > effector-triggered immunity (ETI) network > EDS1-PAD4/SAG101 signalling heterodimers > component EDS1 (3):
LOC110617213 LOC110630891 LOC110628137

External stimuli response > pathogen > effector-triggered immunity (ETI) network > EDS1-PAD4/SAG101 signalling heterodimers > component PAD4 (2):
LOC110627739, LOC110628137

External stimuli response > pathogen > effector-triggered immunity (ETI) network > EDS1-PAD4/SAG101 signalling heterodimers > component SAG101 (1):
- LOC110605519 (senescence-associated carboxylesterase 101)

Identifier: 26.9.2.4
Parent bin: External stimuli response > pathogen > effector-triggered immunity (ETI) network
Child terms with annotated genes: External stimuli response > pathogen > effector-triggered immunity (ETI) network > EDS1-PAD4/SAG101 signalling heterodimers > component EDS1 (3); External stimuli response > pathogen > effector-triggered immunity (ETI) network > EDS1-PAD4/SAG101 signalling heterodimers > component PAD4 (2); External stimuli response > pathogen > effector-triggered immunity (ETI) network > EDS1-PAD4/SAG101 signalling heterodimers > component SAG101 (1)
